Organism: Idiomarina zobellii. Proteins placed by automatic annotation (unreviewed entries).

Member: glycine hydroxymethyltransferase (EC 2.1.2.1). Genes: glyA (AFK76_01950, A0A837NIL0)
  (6R)-5,10-methylene-5,6,7,8-tetrahydrofolate + glycine + H2O = (6S)-5,6,7,8-tetrahydrofolate + L-serine [RHEA:15481]
Member: methenyltetrahydrofolate cyclohydrolase (EC 3.5.4.9); methylenetetrahydrofolate dehydrogenase (NADP(+)) (EC 1.5.1.5). Genes: folD (AFK76_03170, A0A837NJ58)
  (6R)-5,10-methenyltetrahydrofolate + H2O = (6R)-10-formyltetrahydrofolate + H(+) [RHEA:23700]
  (6R)-5,10-methylene-5,6,7,8-tetrahydrofolate + NADP(+) = (6R)-5,10-methenyltetrahydrofolate + NADPH [RHEA:22812]

Pathway: tetrahydrofolate interconversion (one-carbon metabolism) in Idiomarina zobellii.
